L-proline degradation into L-glutamate in Ophiophagus hannah

Class: Amino-acid degradation. Proteins placed by automatic annotation (unreviewed entries).

Sub-pathway: L-glutamate from L-proline
Step 2 of 2: L-glutamate gamma-semialdehyde dehydrogenase (EC 1.2.1.88). Genes: ALDH4A1 (L345_15262, V8NBL1)
  L-glutamate 5-semialdehyde + NAD(+) + H2O = L-glutamate + NADH + 2 H(+) [RHEA:30235]
